MapMan bin: Protein modification > phosphorylation > TKL protein kinase superfamily > LRR-VIII protein kinase families > protein kinase (LRR-VIII-2)
Species: Beta vulgaris subsp. vulgaris
Database: MapMan bin assignment (MapMan store resource 534)
Identifier: 18.4.1.8.2
Parent bin: Protein modification > phosphorylation > TKL protein kinase superfamily > LRR-VIII protein kinase families

Genes assigned to this bin (3):
- bv2_042370_frtc
- bv7_166910_idmd
- bv7_166930_nrhh
